L-glutamate biosynthesis via GLT pathway in Aspergillus heteromorphus CBS 117.55

Class: Amino-acid biosynthesis. Proteins placed by automatic annotation (unreviewed entries).

Sub-pathway: L-glutamate from 2-oxoglutarate and L-glutamine (NAD(+) route)
Step 1 of 1: glutamate synthase (NADH) (EC 1.4.1.14). Genes: BO70DRAFT_366763 (A0A317UV65)
  2 L-glutamate + NAD(+) = L-glutamine + 2-oxoglutarate + NADH + H(+) [RHEA:13753]
